GMP biosynthesis in Oxynema acuminatum PCC 6304

Class: Purine metabolism. Proteins placed by automatic annotation (unreviewed entries).

Sub-pathway: GMP from XMP (L-Gln route)
Step 1 of 1: GMP synthase (glutamine-hydrolyzing) (EC 6.3.5.2). Genes: guaA (Oscil6304_5043, K9TPQ8)
  XMP + L-glutamine + ATP + H2O = GMP + L-glutamate + AMP + diphosphate + 2 H(+) [RHEA:11680]
